Agmatine biosynthesis in Vigna unguiculata

Class: Amine and polyamine biosynthesis. Proteins placed by automatic annotation (unreviewed entries).

Sub-pathway: agmatine from L-arginine
Step 1 of 1: arginine decarboxylase (EC 4.1.1.19). Genes: DEO72_LG11g3884 (A0A4D6NWR9)
  L-arginine + H(+) = agmatine + CO2 [RHEA:17641]
